GMP biosynthesis in Hirondellea gigas

Class: Purine metabolism. Proteins placed by automatic annotation (unreviewed entries).

Other members. Genes: A0A2P2I053, A0A2P2I0K8, A0A6A7FSM0, A0A6A7FT29, A0A6A7G4F5
